XMP biosynthesis via de novo pathway in Leptospira kirschneri str. 200802841

Class: Purine metabolism. Proteins placed by automatic annotation (unreviewed entries).

Sub-pathway: XMP from IMP
Step 1 of 1: IMP dehydrogenase (EC 1.1.1.205). Genes: guaB (LEP1GSC131_2198, A0A828YA40)
  IMP + NAD(+) + H2O = XMP + NADH + H(+) [RHEA:11708]
